AGORA2 Paraclostridium bifermentans MHMC 14: Lysine metabolism
Organism: Paraclostridium bifermentans MHMC 14
6 reactions and 7 genes.
Reactions are grouped by the subsystem they have in other AGORA2 strains.

1. N-acetyl-L,L-diaminopimelate deacetylase, EC 3.5.1.47
   Water + N6-Acetyl-LL-2,6-diaminoheptanedioate <=> LL-2,6-Diaminoheptanedioate + Acetate  (cytoplasm)
   Genes: Paraclostridium_bifermentans_MHMC_14__.RAST.CDS.1188 or Paraclostridium_bifermentans_MHMC_14__.RAST.CDS.3229 or Paraclostridium_bifermentans_MHMC_14__.RAST.CDS.2817

2. diaminopimelate epimerase, EC 5.1.1.7
   LL-2,6-Diaminoheptanedioate <=> meso-2,6-Diaminoheptanedioate  (cytoplasm)
   Genes: Paraclostridium_bifermentans_MHMC_14__.RAST.CDS.2157

3. diaminopimelate decarboxylase, EC 4.1.1.20
   meso-2,6-Diaminoheptanedioate + proton => Carbon dioxide + L-lysine  (cytoplasm)
   Genes: Paraclostridium_bifermentans_MHMC_14__.RAST.CDS.877

4. Lysine 2,3-aminomutase (EC 5.4.3.2)
   L-lysine <=> (3S)-3,6-Diaminohexanoate  (cytoplasm)
   Genes: Paraclostridium_bifermentans_MHMC_14__.RAST.CDS.131

5. lysine decarboxylase, EC 4.1.1.18
   proton + L-lysine => 1,5-Diaminopentane + Carbon dioxide  (cytoplasm)
   Genes: Paraclostridium_bifermentans_MHMC_14__.RAST.CDS.3025

6. L-2-Amino-6-oxopimelate conversion to 2,3,4,5-Tetrahydrodipicolinate (spontaneous)
   L-2-Amino-6-oxopimelate => Water + proton + 2,3,4,5-Tetrahydrodipicolinate  (cytoplasm)